Organism: Bordetella petrii DSM 12804. Proteins placed by automatic annotation (unreviewed entries).

Sub-pathway: malonyl-CoA from acetyl-CoA
Step 1 of 1: biotin carboxylase (EC 6.3.4.14). Genes: Bpet0575 (A9I1X5)
  N(6)-biotinyl-L-lysyl-[protein] + hydrogencarbonate + ATP = N(6)-carboxybiotinyl-L-lysyl-[protein] + ADP + phosphate + H(+) [RHEA:13501]
Step 1 of 1: acetyl-CoA carboxytransferase (EC 2.1.3.15). Genes: accA2 (Bpet3449, A9HXJ6), accD (Bpet1739, A9IIE4)
  N(6)-carboxybiotinyl-L-lysyl-[protein] + acetyl-CoA = N(6)-biotinyl-L-lysyl-[protein] + malonyl-CoA [RHEA:54728]

Pathway: malonyl-CoA biosynthesis (lipid metabolism) in Bordetella petrii DSM 12804.
